A KEGG organism pathway
Organism: Raineyella fluvialis (Prokaryotes > Bacteria > Actinomycetota > Raineyella)
Projected from a reference pathway through KEGG orthologs, so not all of it need apply to this organism.

Reactions
  L-Tyrosine <=> 3-(4-Hydroxyphenyl)pyruvate. L-Tyrosine + 2-Oxoglutarate <=> 3-(4-Hydroxyphenyl)pyruvate + L-Glutamate (R00734, EC 2.6.1.57, 2.6.1.9). Catalysed by histidinol-phosphate aminotransferase: Rai3103_09925; aromatic-amino-acid transaminase: Rai3103_05485.
  Tyramine => 4-Hydroxyphenylacetaldehyde. Tyramine + H2O + Oxygen <=> 4-Hydroxyphenylacetaldehyde + Ammonia + Hydrogen peroxide (R02382, EC 1.4.3.-). Catalysed by tyramine oxidase subunit B: Rai3103_04535.
  Maleylpyruvate <=> 3-Fumarylpyruvate (R03868, EC 5.2.1.4). Catalysed by maleylpyruvate isomerase: Rai3103_11185, Rai3103_11870.
  3-Fumarylpyruvate => Pyruvate + Fumarate. 3-Fumarylpyruvate + H2O <=> Fumarate + Pyruvate (R01085, EC 3.7.1.5). Catalysed by acylpyruvate hydrolase: Rai3103_09340.
  2,4-Dihydroxyhept-2-enedioate => Succinate semialdehyde. Succinate semialdehyde + Pyruvate <=> 2,4-Dihydroxyhept-2-enedioate (R01647, EC 4.1.2.52). Catalysed by 4-hydroxy-2-oxoheptanedioate aldolase: Rai3103_11930.
  Succinate semialdehyde => Succinate. Succinate semialdehyde + NAD+ + H2O <=> Succinate + NADH + H+ (R00713, EC 1.2.1.16). Catalysed by succinate-semialdehyde dehydrogenase / glutarate-semialdehyde dehydrogenase: Rai3103_12100, Rai3103_04700.
  Succinate semialdehyde => Succinate. Succinate semialdehyde + NADP+ + H2O <=> Succinate + NADPH + H+ (R00714, EC 1.2.1.16, 1.2.1.79). Catalysed by succinate-semialdehyde dehydrogenase / glutarate-semialdehyde dehydrogenase: Rai3103_12100, Rai3103_04700.
  Dopamine => 3,4-Dihydroxyphenylacetaldehyde. Dopamine + H2O + Oxygen <=> 3,4-Dihydroxyphenylacetaldehyde + Ammonia + Hydrogen peroxide (R04300, EC 1.4.3.-). Catalysed by tyramine oxidase subunit B: Rai3103_04535.
  3,4-Dihydroxyphenylethyleneglycol <=> 3,4-Dihydroxymandelaldehyde. 3,4-Dihydroxyphenylethyleneglycol + NAD+ <=> 3,4-Dihydroxymandelaldehyde + NADH + H+ (R04880, EC 1.1.1.1). Catalysed by alcohol dehydrogenase, propanol-preferring: Rai3103_10745, Rai3103_03375.

The pathway described above: Tyrosine metabolism - Raineyella fluvialis
KEGG pathway rain00350
Class: Metabolism > Amino acid metabolism
